Target: Grpel1
Organism: Mus musculus (translated from human by orthology)
Evidence: text mining, prediction, high-throughput screens or automatic expansion of pathway diagrams; not curated as such by hand
Identifier: Q99LP6
Protein name: GrpE protein homolog 1, mitochondrial

Text-mined or predicted regulation:
Hif1a (Hypoxia-inducible factor 1-alpha) regulates transcription of Grpel1 [HTRIdb, PAZAR, DoRothEA confidence D; PMID 19828020]
Transcription factors without a cited paper, each regulates transcription of Grpel1: Ctcf, Egr1, Ets1, Fos, Prdm14, Spi1 [PAZAR, DoRothEA confidence D]; E2f4 [ARACNe-GTEx, PAZAR, DoRothEA confidence D]; Nfya, Nfyb, Tgif2, Zkscan1 [ReMap, DoRothEA confidence D]